Organism: Mus musculus (translated from human by orthology)

Regulation collected from pathway and interaction resources:
[this gene product] ([this gene product]) acts on [this gene product] [HPRD, Kinexus; PMID 12767237]
Elk1 (ETS domain-containing protein Elk-1) induces transcription of [this gene product] [NTNU.Curated, TRRUST, DoRothEA confidence D; PMID 19133234]
Ep300 (Histone acetyltransferase p300) induces transcription of [this gene product] [TRRUST; PMID 19133234]
Hdac1 (Histone deacetylase 1) represses transcription of [this gene product] [TRRUST; PMID 19133234]
Transcription factors without a cited paper, each regulates transcription of [this gene product]: Stat1 [ARACNe-GTEx, JASPAR, KEGG, PAZAR, DoRothEA confidence A]
Phosphorylation at Thr483 by [this gene product] [PhosphoSite]
Phosphorylation at Thr485 by [this gene product] [PhosphoSite]
Phosphorylation at Thr490 by [this gene product] [KEA; PMID 12767237]

Target: Eif2ak1
Identifier: Q9Z2R9
Protein name: Eukaryotic translation initiation factor 2-alpha kinase 1